One subsystem of EMBL GEMs Flavobacterium suncheonense GH29 5 DSM 17707, a genome-scale metabolic model of Flavobacterium suncheonense GH29 5 DSM 17707: 8 reactions and 9 genes.
The model file names no subsystems; reactions are grouped by the subsystem or pathway that their identifiers have in BiGG, VMH, KEGG or MetaCyc, so a group may be only a fragment of its pathway.

- Nicotinamide adenine dinucleotide phosphate + D-Serine <-> 2-Aminomalonate semialdehyde + H+ + Nicotinamide adenine dinucleotide phosphate - reduced in the cytosol. D-serine dehydrogenase, no gene assigned.
- Nicotinamide adenine dinucleotide phosphate + L-Serine <-> 2-Aminomalonate semialdehyde + H+ + Nicotinamide adenine dinucleotide phosphate - reduced in the cytosol. L-serine dehydrogenase (EC 1.1.1.276), encoded by WP_026981484.1.
- L-Serine + 5,6,7,8-Tetrahydrofolate <-> Glycine + H2O + 5,10-Methylenetetrahydrofolate in the cytosol. Glycine hydroxymethyltransferase, reversible (EC 2.1.2.1), encoded by WP_026979900.1.
- Acetyl-CoA + Glycine <-> L-2-Amino-3-oxobutanoate + Coenzyme A in the cytosol. Glycine C-acetyltransferase (EC 2.3.1.37), encoded by WP_026979677.1 or WP_026980157.1 or WP_026980509.1.
- 3-Phospho-D-glycerate + Nicotinamide adenine dinucleotide -> 3-Phosphohydroxypyruvate + H+ + Nicotinamide adenine dinucleotide - reduced in the cytosol. Phosphoglycerate dehydrogenase (EC 1.1.1.95), encoded by WP_026979710.1 or WP_035744519.1.
- 3-Phosphohydroxypyruvate + L-Glutamate -> 2-Oxoglutarate + O-Phospho-L-serine in the cytosol. Phosphoserine transaminase (EC 2.6.1.52), encoded by WP_026979711.1.
- D-Serine -> Ammonium + Pyruvate in the cytosol. D-serine deaminase (EC 4.3.1.18), encoded by WP_026981476.1.
- L-Serine -> Ammonium + Pyruvate in the cytosol. L-serine deaminase (EC 4.3.1.19), encoded by WP_026981476.1.

Genes: WP_026979900.1, WP_026979677.1, WP_026980157.1, WP_026980509.1, WP_026981484.1, WP_026979710.1, WP_035744519.1, WP_026979711.1, WP_026981476.1

Subsystem: Glycine and Serine Metabolism